A KEGG organism pathway
Organism: Bacteroides eggerthii (Prokaryotes > Bacteria > Bacteroidota > Bacteroides)
Derived from the reference map by orthology, which does not show that the pathway is active here.

## Reactions
* L-Glutamate => L-Glutamyl 5-phosphate. ATP + L-Glutamate <=> ADP + L-Glutamyl 5-phosphate (R00239, EC 2.7.2.11). Catalysed by glutamate 5-kinase: proB (INE88_01489).
* L-Glutamyl 5-phosphate => L-Glutamate 5-semialdehyde. L-Glutamate 5-semialdehyde + Orthophosphate + NADP+ <=> L-Glutamyl 5-phosphate + NADPH + H+ (R03313, EC 1.2.1.41). Catalysed by glutamate-5-semialdehyde dehydrogenase: proA (INE88_01490).

This pathway is Carbapenem biosynthesis - Bacteroides eggerthii.
KEGG pathway beg00332
Class: Metabolism > Biosynthesis of other secondary metabolites
